Organism: Phalacrocorax carbo. Proteins placed by automatic annotation (unreviewed entries).

Member: cholesterol 7alpha-monooxygenase (EC 1.14.14.23). Genes: N336_00610 (A0A093QR21)
  cholesterol + reduced [NADPH--hemoprotein reductase] + O2 = 7alpha-hydroxycholesterol + oxidized [NADPH--hemoprotein reductase] + H2O + H(+) [RHEA:21812]

Pathway: bile acid biosynthesis (lipid metabolism) in Phalacrocorax carbo.
